Lipid metabolism > glycerolipid biosynthesis > phosphatidylethanolamine > mitochondrial phosphatidylserine decarboxylation pathway > phosphatidylserine-transfer-dependent route > UPS2-Mdm35 phospholipid transfer complex > component UPS2
Musa acuminata, MapMan bin assignment (PLAZA 5.0)

Identifier: 5.2.4.3.1.1.1
Parent bin: Lipid metabolism > glycerolipid biosynthesis > phosphatidylethanolamine > mitochondrial phosphatidylserine decarboxylation pathway > phosphatidylserine-transfer-dependent route > UPS2-Mdm35 phospholipid transfer complex

Genes assigned to this bin (2):
- Ma08_g26390
- Ma09_g28420
